Overview of proinflammatory and profibrotic mediators
Pan troglodytes pathway, WikiPathways WP5095
This pathway was inferred from Homo sapiens pathway WP5095.gpml (WP5095_r128722) with a 95.0% conversion rate.
Classified as: pro-inflammatory cytokine mediated pathway

Inflammatory cytokines leading to cytokine storm after NF-kappa-B and prostaglandin activation. KEGG pathway 05171 and a paper by Robb et al. was referenced for the pathway development.

Interactions:
- Prostaglandin E2 -> (VEGFA, MMP9, TGFB1, CXCL1, CSF1, AREG, IL17F, IL17A, IL22, CXCL9)
- (VEGFA, MMP9, TGFB1, CXCL1, CSF1, AREG, IL17F, IL17A, IL22, CXCL9) -> (IL2, CSF3, CSF2, CXCL10, IL-6 (IL6), IL1B, CXCL8, CCL2, TNF, IL12A)
- Prostaglandin I2 -> (IFNG, IFNA1 (LOC742651))
- (IFNG, IFNA1 (LOC742651)) -> (IL2, CSF3, CSF2, CXCL10, IL-6 (IL6), IL1B, CXCL8, CCL2, TNF, IL12A)
- ROS -> NFKB1
- NFKB1 -> (CXCL8, MMP3, CCL2, TNF, IL12A, IL1B, MMP1, IL-6 (IL6))
- (CXCL8, MMP3, CCL2, TNF, IL12A, IL1B, MMP1, IL-6 (IL6)) -> (IL2, CSF3, CSF2, CXCL10, IL-6 (IL6), IL1B, CXCL8, CCL2, TNF, IL12A)

Also drawn, without a connecting line: IL12B:IL12A complex; IL23A:IL12B complex; EBI3:IL12A complex; IFNL2:IFNL3 complex; IL1A; IL6; IFNG; IFNL1; IFNA1 (LOC742651); IL17A; TNF; IL10; IL1B; IL11; IFNL2; IFNA2; LTA; IL17B; IL2; IL3; IL13; IL19; IL1RN; IL31; IFNL3; IFNA4; IL17C; TNFSF13B; IL4; IL15; IL5; TSLP; IL18; CNTF; IFNA5; IL17D; TNFSF13; IL20; IL7; CSF2; IL33; CTF1; IFNA6; IL17F; IL9; IL36A; LIF; IFNA7; IL22; IL25; IL36B; SPP1; IFNA8; IL24; IL21; IL36G; OSM; IFNA10; IL27; IL36RN; IFNA13 (LOC742651); IL37; IFNA14; IL26; IL1F10 (IL38); IFNA16; IFNA17 (LOC473191); CSF1; IFNA21; IFNB1; CSF3; IFNW1; EPO; IFNK; XCL1 (LOC469572); CX3CL1; CXCL1; CXCL6; CCL17; CCL7; CCL1; CCL24; CXCL12; XCL2 (LOC469572); CXCL2; PPBP; CCL18; CCL8; CCL2; CCL25; CXCL13; CXCL3; CXCL8; CCL19; CCL11; CCL3; CCL26; CXCL14; PF4; CXCL9; CCL20; CCL13; CCL3L3 (LOC745935); CCL27; CXCL16; PF4V1; CXCL10; CCL21; CCL14; CCL4; CCL28; CXCL17; CXCL5; CXCL11; CCL22; CCL15; CCL4L2; CCL23; CCL16; CCL5

Genes and proteins (120): IL4, IFNG, IFNB1, SPP1, IL23A, IL24, LOC473191, IFNK, IFNL2, IL12B, IFNA8, CCL1, IL13, LOC742651, IL36A, IFNL3, CXCL1, IL21, IL15, IFNA2, IL2, TSLP, IL38, IL19, IL36RN, OSM, TNF, IL9, IL26, IL10, IL6, IL25, IFNA14, IL7, CSF1, IL1A, IFNL1, IFNA7, IL20, EPO, CCL28, IFNW1, LIF, CSF2, IL3, IL12A, IL27, IL1RN, IL11, IL22, IFNA5, IL31, IL5, CTF1, IL1B, EBI3, IFNA6, IL18, IL33, CNTF, CXCL8, MMP3, CSF3, CCL2, CXCL10, NFKB1, MMP1, VEGFA, MMP9, TGFB1, AREG, IL17F, IL17A, CXCL9, IL36G, LTA, TNFSF13B, TNFSF13, IL17B, IL17D, IL17C, IFNA21, CCL3, LOC745935, CCL4, CCL4L2, CCL5, CCL13, CCL7, CCL8, CCL11, CCL14, CCL15, CCL16, CCL17, CCL18, CCL19, CCL20, CCL21, CCL22, CCL23, CCL24, CCL25, CCL27, CCL26, LOC469572, CXCL2, CXCL3, CXCL5, CXCL6, PPBP, CXCL11, CXCL12, CXCL16, CXCL17, CX3CL1, PF4, PF4V1, CXCL13, CXCL14

Metabolites: ROS, Prostaglandin E2, Prostaglandin I2

Diagram labels: Cytokines; Pro-inflammatory signaling; Adaptive immunity; Anti-inflammatory signaling; IL-1; IL-6; Type II IFN; Type III IFN; Type I IFN; IL-17; TNFα; Common β chain (CD131) receptor ligands; Common γ chain receptor ligands; Shared IL-2β chain (CD122); Shared receptors; Colony stimulating factors; Cytokine storm; Chemokines; CC chemokine/receptor family; C chemokine/receptor family; CXC chemokine/receptor family; CX3C chemokine/receptor family
Literature for components:
- Prostaglandin E2: PMID 32700336
- Prostaglandin I2: PMID 32700336
References:
- Turner MD et al. (2014) Cytokines and chemokines: At the crossroads of cell signalling and inflammatory disease. Biochim Biophys Acta. PMID 24892271
- Robb CT et al. (2020) Non-steroidal anti-inflammatory drugs, prostaglandins, and COVID-19. Br J Pharmacol. PMID 32700336